Glycine biosynthesis in Thermopolyspora flexuosa

Class: Amino-acid biosynthesis. Proteins placed by automatic annotation (unreviewed entries).

Sub-pathway: glycine from L-serine
Step 1 of 1: glycine hydroxymethyltransferase (EC 2.1.2.1). Genes: glyA (FHX40_1399, A0A543IVZ0), glyA (FHX40_3386, A0A543J1D7)
  (6R)-5,10-methylene-5,6,7,8-tetrahydrofolate + glycine + H2O = (6S)-5,6,7,8-tetrahydrofolate + L-serine [RHEA:15481]
